Organism: Steinernema carpocapsae. Proteins placed by automatic annotation (unreviewed entries).

Sub-pathway: pyruvate from L-alanine
Step 1 of 1: alanine transaminase (EC 2.6.1.2). Genes: L596_026817 (A0A4U5M2H3)
  L-alanine + 2-oxoglutarate = pyruvate + L-glutamate [RHEA:19453]

Pathway: L-alanine degradation via transaminase pathway (amino-acid degradation) in Steinernema carpocapsae.
